Protein homeostasis > protein quality control > smallHsp holdase chaperone activities > class-M-I protein
Zea mays, MapMan bin assignment (MapMan store resource 537)

Identifier: 19.1.8.8
Parent bin: Protein homeostasis > protein quality control > smallHsp holdase chaperone activities

Genes assigned to this bin (1):
- LOC542602 (low molecular weight heat shock protein precursor)
